Cell wall organisation > cell wall hydroxycinnamic acids
Chenopodium quinoa, MapMan bin assignment (MapMan store resource 546)

Identifier: 21.5
Parent bin: Cell wall organisation
Child terms with annotated genes: Cell wall organisation > cell wall hydroxycinnamic acids > hydroxycinnamaldehyde dehydrogenase (2); Cell wall organisation > cell wall hydroxycinnamic acids > hydroxycinnamate glucosyltransferase (HCAGT) (2)

Cell wall organisation > cell wall hydroxycinnamic acids > hydroxycinnamaldehyde dehydrogenase (2):
- aur62011024-ra
- aur62033397-ra

Cell wall organisation > cell wall hydroxycinnamic acids > hydroxycinnamate glucosyltransferase (HCAGT) (2):
- aur62039072-ra
- aur62010315-ra
